CMP-3-deoxy-D-manno-octulosonate biosynthesis in Microbulbifer yueqingensis

Class: Nucleotide-sugar biosynthesis. Proteins placed by automatic annotation (unreviewed entries).

Sub-pathway: CMP-3-deoxy-D-manno-octulosonate from 3-deoxy-D-manno-octulosonate and CTP
Step 1 of 1: 3-deoxy-manno-octulosonate cytidylyltransferase (EC 2.7.7.38). Genes: kdsB (SAMN05216212_1815, A0A1G9A0G7)
  3-deoxy-alpha-D-manno-oct-2-ulosonate + CTP = CMP-3-deoxy-beta-D-manno-octulosonate + diphosphate [RHEA:23448]
